EMBL GEMs Legionella clemsonensis CDC D5610: Alternate Carbon Metabolism
Organism: Legionella clemsonensis CDC D5610
41 reactions and 37 genes.
The model file names no subsystems; reactions are grouped by the subsystem or pathway that their identifiers have in BiGG, VMH, KEGG or MetaCyc, so a group may be only a fragment of its pathway.

reaction | equation | compartment | EC | gene rule | PMID
S-Propane-1,2-diol facilitated transport | (S)-Propane-1,2-diol [extracellular space] <-> (S)-Propane-1,2-diol [cytosol] | several | - | - | -
Arabinose-5-phosphate isomerase | D-Ribulose 5-phosphate <-> D-Arabinose 5-phosphate | cytosol | 5.3.1.13 | WP_094090565.1 | -
N-acetylmuramate 6-phosphate hydrolase | N-acetylmuramate 6-phosphate + H2O -> N-Acetyl-D-glucosamine 6-phosphate + D-Lactate | cytosol | 4.2.1.126 | - | -
N-Acetylneuraminate lyase | N-Acetylneuraminate -> N-Acetyl-D-mannosamine + Pyruvate | cytosol | 4.1.3.3 | - | -
Methylisocitrate lyase | Methylisocitrate <-> Pyruvate + Succinate | cytosol | 4.1.3.30 | WP_094090880.1 | -
Alcohol dehydrogenase (methanol) | Methanol + NAD+ <-> Formaldehyde + H+ + NADH | cytosol | 1.1.1.244 | - | -
Alcohol dehydrogenase (glycerol) | D-Glyceraldehyde + H+ + NADH <-> Glycerol + NAD+ | cytosol | 1.1.1.72 | WP_094091427.1 | -
Glycerol kinase | ATP + Glycerol -> ADP + Glycerol 3-phosphate + H+ | cytosol | 2.7.1.30 | WP_094090736.1 | -
Glycerol-3-phosphate dehydrogenase (NADP) | Glycerol 3-phosphate + NADP+ <-> Dihydroxyacetone phosphate + H+ + NADPH | cytosol | 1.1.1.94 | WP_094091613.1 | -
Alcohol dehydrogenase (butanol) | NAD+ + Butanol <-> Butanal + H+ + NADH | cytosol | 1.1.1, 1.1.1.- | WP_094091427.1 | -
Aldehyde dehydrogenase (phenylacetaldehyde, NAD) | H2O + NAD+ + Phenylacetaldehyde <-> 2 H+ + NADH + Phenylacetic acid | cytosol | 1.2.1.5 | WP_094091426.1 | -
Allantoate amidohydrolase | Allantoate + 2 H+ + 2 H2O -> CO2 + 2 Ammonium + (-)-Ureidoglycolate | cytosol | 3.5.3.9 | - | -
L-fucose isomerase | D Arabinose <-> D-Ribulose | cytosol | 5.3.1.3 | WP_094090420.1 | -
3,5-cyclic-nucleotide phosphodiesterase | H2O + Cyclic diguanosine monophosphate -> H+ + 5-Phosphoguanylyl(3->5)guanosine | cytosol | - | WP_058448607.1 or WP_094089927.1 or WP_094090020.1 or WP_094090294.1 or WP_094090602.1 or WP_094091801.1 or WP_094092236.1 | -
Fatty acid oxidation (Butanoyl-CoA ) | Butanoyl-CoA + FAD + H2O + NAD+ -> Acetoacetyl-CoA + FADH2 + H+ + NADH | cytosol | - | WP_094090991.1 and WP_094091084.1 | -
Glycerol-2-phosphate phosphatase | Glycerol 2-phosphate + H2O -> Glycerol + Phosphate | cytosol | 3.1.3.19 | WP_094090485.1 | -
Galactokinase | ATP + D-Galactose <-> ADP + Alpha-D-Galactose 1-phosphate + H+ | cytosol | 2.7.1.6 | - | -
UDPglucose--hexose-1-phosphate uridylyltransferase | Alpha-D-Galactose 1-phosphate + UDPglucose <-> D-Glucose 1-phosphate + UDPgalactose | cytosol | 2.7.7.12 | - | -
Phosphoglucomutase | D-Glucose 1-phosphate <-> D-Glucose 6-phosphate | cytosol | 5.4.2.5 | - | -
UDPglucose 4-epimerase | UDPglucose <-> UDPgalactose | cytosol | 5.1.3.2 | WP_094089744.1 or WP_094089893.1 or WP_094089894.1 or WP_094090581.1 or WP_094092072.1 | -
Glucuronate 1-phosphate phosphatase (periplasm) | D-Glucuronate 1-phosphate + H2O -> D-Glucuronate + Phosphate | periplasm | - | - | -
Hexokinase (D-fructose:ATP) | ATP + D-Fructose -> ADP + D-Fructose 6-phosphate + H+ | cytosol | 2.7.1.4 | WP_094090870.1 | -
Hydroxypyruvate reductase (NADH) | H+ + Hydroxypyruvate + NADH -> (R)-Glycerate + NAD+ | cytosol | 1.1.1.81 | WP_094091706.1 | -
Ketoinositol reductase | Myo-Inositol + NADP+ <-> H+ + NADPH + 2-Inosose | cytosol | - | WP_094089895.1 | -
Phosphoglycolate phosphatase | 2-Phosphoglycolate + H2O -> Glycolate + Phosphate | cytosol | 3.1.3.18 | WP_094092069.1 | -
Glycolate oxidase | Glycolate + Menaquinone 8 -> Glyoxylate + Menaquinol 8 | cytosol | - | - | -
Glycolate oxidase | 2-Demethylmenaquinone 8 + Glycolate -> 2-Demethylmenaquinol 8 + Glyoxylate | cytosol | - | - | -
Phosphomannomutase | D-Mannose 1-phosphate <-> D-Mannose 6-phosphate | cytosol | 5.4.2.8 | WP_094091877.1 | -
Propanal:ferredoxin oxidoreductase | H2O + Propanal + Ferredoxin (oxidized form 4:2) -> 3 H+ + Propionate (n-C3:0) + Ferredoxin (reduced form 4:2) | cytosol | - | - | -
Acetate-CoA ligase (ADP-forming) | ATP + CoA + Propionate (n-C3:0) -> ADP + Phosphate + Propanoyl-CoA | cytosol | 6.2.1.13 | WP_094092030.1 | -
2-methylcitrate synthase | H2O + Oxaloacetate + Propanoyl-CoA -> 2-Methylcitrate + CoA + H+ | cytosol | 2.3.3.5 | WP_094090881.1 | -
2-methylcitrate dehydratase | 2-Methylcitrate -> Cis-2-Methylaconitate + H2O | cytosol | 4.2.1.79 | WP_094090882.1 | -
2-methylisocitrate dehydratase | Cis-2-Methylaconitate + H2O <-> Methylisocitrate | cytosol | 4.2.1.99 | WP_094091061.1 | -
Phosphate acetyltransferase | Phosphate + Propanoyl-CoA -> CoA + Propanoyl phosphate | cytosol | 2.3.1.8 | WP_094090872.1 | -
Propionate kinase | ADP + Propanoyl phosphate <-> ATP + Propionate (n-C3:0) | cytosol | 2.7.2.15 | WP_094090871.1 | -
Phosphopentomutase | Alpha-D-Ribose 1-phosphate <-> Alpha-D-Ribose 5-phosphate | cytosol | 5.4.2, 5.4.2.2, 5.4.2.7 | WP_094090109.1 | -
Phosphopentomutase 2 (deoxyribose) | 2-Deoxy-D-ribose 1-phosphate <-> 2-Deoxy-D-ribose 5-phosphate | cytosol | 5.4.2.7 | WP_094090109.1 | -
Deoxyribose-phosphate aldolase | 2-Deoxy-D-ribose 5-phosphate -> Acetaldehyde + Glyceraldehyde 3-phosphate | cytosol | 4.1.2.4 | WP_094092281.1 | -
Aldehyde dehydrogenase (acetaldehyde, NAD) | Acetaldehyde + H2O + NAD+ -> Acetate + 2 H+ + NADH | cytosol | 1.2.1.5 | WP_094090798.1 | -
Ribokinase | ATP + D-Ribose -> ADP + H+ + Alpha-D-Ribose 5-phosphate | cytosol | 2.7.1.15 | WP_094090870.1 | -
Alpha,alpha-trehalase | H2O + Trehalose -> 2 D-Glucose | cytosol | 3.2.1.28 | WP_094091002.1 | -